Organism: Alkanindiges illinoisensis. Proteins placed by automatic annotation (unreviewed entries).

Sub-pathway: precorrin-2 from uroporphyrinogen III
Step 1 of 1: uroporphyrinogen-III C-methyltransferase (EC 2.1.1.107); sirohydrochlorin ferrochelatase (EC 4.99.1.4); precorrin-2 dehydrogenase (EC 1.3.1.76). Genes: cobA (E2B99_01325, A0A4Y7XFS0)
  uroporphyrinogen III + 2 S-adenosyl-L-methionine = precorrin-2 + 2 S-adenosyl-L-homocysteine + H(+) [RHEA:32459]
  siroheme + 2 H(+) = sirohydrochlorin + Fe(2+) [RHEA:24360]
  precorrin-2 + NAD(+) = sirohydrochlorin + NADH + 2 H(+) [RHEA:15613]

Pathway: siroheme biosynthesis (porphyrin-containing compound metabolism) in Alkanindiges illinoisensis.
